Glutathione biosynthesis in Photobacterium swingsii

Class: Sulfur metabolism. Proteins placed by automatic annotation (unreviewed entries).

Sub-pathway: glutathione from L-cysteine and L-glutamate
Step 1 of 2: glutamate--cysteine ligase (EC 6.3.2.2). Genes: gshA (C9I94_21225, A0A0J8V5P9), gshA (C9I94_03530, A0A0J8VGT2)
  L-cysteine + L-glutamate + ATP = gamma-L-glutamyl-L-cysteine + ADP + phosphate + H(+) [RHEA:13285]
Step 2 of 2: glutathione synthase (EC 6.3.2.3). Genes: gshB (C9I94_21610, A0A0J8V5G8), gshB (C9I94_08420, A0A0J8VE89)
  gamma-L-glutamyl-L-cysteine + glycine + ATP = glutathione + ADP + phosphate + H(+) [RHEA:13557]

Not placed at a step:
Other members. Genes: C9I94_03545 (A0A0J8VIG5)
